EMBL GEMs Clostridium saccharobutylicum DSM 13864: Valine, leucine and isoleucine degradation
Organism: Clostridium saccharobutylicum DSM 13864
4 reactions and 2 genes.
The model file names no subsystems; reactions are grouped by the subsystem or pathway that their identifiers have in BiGG, VMH, KEGG or MetaCyc, so a group may be only a fragment of its pathway.

reaction | equation | compartment | EC | gene rule | PMID
ECOAH9ir: 2 Methylprop 2 enoyl CoA  2 Methylbut 2 enoyl CoA | H2O + Trans-2-Methylbut-2-enoyl-CoA ⇌ (S)-3-Hydroxy-2-methylbutyryl-CoA | cytosol | 4.2.1.17 | CLSA_RS01735 | -
HACD9: 3 hydroxyacyl CoA dehydrogenase  2 Methylacetoacetyl CoA | NAD+ + (S)-3-Hydroxy-2-methylbutyryl-CoA ⇌ H+ + NADH + 2-Methyl-3-acetoacetyl-CoA | cytosol | 1.1.1.35 | - | -
MACCOAT: 2-Methylacetyl-CoA thiolase | CoA + 2-Methyl-3-acetoacetyl-CoA → Acetyl-CoA + Propanoyl-CoA | cytosol | 2.3.1.9 | CLSA_RS02475 | -
OIVD3: 2-oxoisovalerate dehydrogenase (acylating; 3-methyl-2-oxopentanoate) | (S)-3-Methyl-2-oxopentanoate + CoA + NAD+ → CO2 + NADH + 2-Methylbutanoyl-CoA | cytosol | 1.2.1.25 | - | -

Genes: CLSA_RS01735, CLSA_RS02475